A KEGG organism pathway
Organism: Actinomyces oris (Prokaryotes > Bacteria > Actinomycetota > Actinomyces)
Projected from a reference pathway through KEGG orthologs, so not all of it need apply to this organism.

Reactions:
UDP-glucose <=> UDP-glucuronate. UDP-glucose + H2O + 2 NAD+ <=> UDP-glucuronate + 2 NADH + 2 H+ (R00286, EC 1.1.1.22). Catalysed by UDPglucose 6-dehydrogenase: AXE84_00055, AXE84_09130.
D-Glucose 1-phosphate => UDP-glucose. UTP + D-Glucose 1-phosphate <=> Diphosphate + UDP-glucose (R00289, EC 2.7.7.9). Catalysed by UTP--glucose-1-phosphate uridylyltransferase: AXE84_11345.
L-Xylulose <=> L-Xylulose 1-phosphate. ATP + L-Xylulose <=> ADP + L-Xylulose 1-phosphate (R01902, EC 2.7.1.5). Catalysed by rhamnulokinase: AXE84_00175.
D-Ribulose 5-phosphate <=> D-Xylulose 5-phosphate (R01529, EC 5.1.3.1). Catalysed by ribulose-phosphate 3-epimerase: AXE84_10950.
D-Arabinose <=> D-Ribulose (R01577, EC 5.3.1.3). Catalysed by L-fucose/D-arabinose isomerase: fucI (AXE84_00180).
D-Ribulose 1-phosphate <=> Glycerone phosphate + Glycolaldehyde (R12696, EC 4.1.2.17). Catalysed by L-fuculose-phosphate aldolase: AXE84_00185.

Name of this pathway: Pentose and glucuronate interconversions - Actinomyces oris
KEGG pathway aos00040
Class: Metabolism > Carbohydrate metabolism
